Pathway: Mycolic acid biosynthesis - Ornithinimicrobium pratense
KEGG pathway serw00074
Organism: Ornithinimicrobium pratense (Prokaryotes > Bacteria > Actinomycetota > Ornithinimicrobium)
Projected from a reference pathway through KEGG orthologs, so not all of it need apply to this organism.
Class: Metabolism > Lipid metabolism

Reactions
* Acetyl-CoA => Malonyl-CoA. ATP + Acetyl-CoA + HCO3- <=> ADP + Orthophosphate + Malonyl-CoA (R00742, EC 6.4.1.2). Catalysed by acetyl-CoA/propionyl-CoA/long-chain acyl-CoA carboxylase, biotin carboxylase, biotin carboxyl carrier protein: FY030_10630.
* Malonyl-CoA + Acyl-carrier protein => Malonyl-[acyl-carrier protein]. Malonyl-CoA + Acyl-carrier protein <=> CoA + Malonyl-[acyl-carrier protein] (R01626, EC 2.3.1.39). Catalysed by [acyl-carrier-protein] S-malonyltransferase: FY030_09145.
* Long-chain trans-2-enoyl-[acyl-carrier protein] => Long-chain acyl-[acyl-carrier protein]. Long-chain acyl-[acyl-carrier protein] + NAD+ <=> Long-chain trans-2-enoyl-[acyl-carrier protein] + NADH + H+ (R13261, EC 1.3.1.118). Catalysed by meromycolic acid enoyl-[acyl-carrier protein] reductase: fabI (FY030_08320).
* Very-long-chain trans-2-enoyl-[acyl-carrier protein] => Very-long-chain acyl-[acyl-carrier protein]. Very-long-chain acyl-[acyl-carrier protein] + NAD+ <=> Very-long-chain trans-2-enoyl-[acyl-carrier protein] + NADH + H+ (R13265, EC 1.3.1.118). Catalysed by meromycolic acid enoyl-[acyl-carrier protein] reductase: fabI.
* Ultra-long-chain mono-unsaturated trans-2-enoyl-[acyl-carrier protein] => Ultra-long-chain mono-unsaturated acyl-[acyl-carrier protein]. Ultra-long-chain mono-unsaturated acyl-[acyl-carrier protein] + NAD+ <=> Ultra-long-chain mono-unsaturated trans-2-enoyl-[acyl-carrier protein] + NADH + H+ (R13269, EC 1.3.1.118). Catalysed by meromycolic acid enoyl-[acyl-carrier protein] reductase: fabI.
* Ultra-long-chain di-unsaturated trans-2-enoyl-[acyl-carrier protein] => Ultra-long-chain di-unsaturated acyl-[acyl-carrier protein]. Ultra-long-chain di-unsaturated acyl-[acyl-carrier protein] + NAD+ <=> Ultra-long-chain di-unsaturated trans-2-enoyl-[acyl-carrier protein] + NADH + H+ (R13273, EC 1.3.1.118). Catalysed by meromycolic acid enoyl-[acyl-carrier protein] reductase: fabI.
* Very-long-chain acyl-CoA => Very-long-chain alpha-carboxyacyl-CoA. ATP + Very-long-chain acyl-CoA + HCO3- <=> ADP + Orthophosphate + Very-long-chain alpha-carboxyacyl-CoA (R13256, EC 6.4.1.-). Catalysed by acetyl-CoA/propionyl-CoA/long-chain acyl-CoA carboxylase, biotin carboxylase, biotin carboxyl carrier protein: FY030_10630; propionyl-CoA/long-chain acyl-CoA carboxylase carboxyl transferase subunit: FY030_03975; acyl-CoA carboxylase epsilon subunit: FY030_03970.
* Apo-[acyl-carrier protein] => Acyl-carrier protein. CoA + Apo-[acyl-carrier protein] <=> Adenosine 3',5'-bisphosphate + Acyl-carrier protein (R01625, EC 2.7.8.7). Catalysed by holo-[acyl-carrier protein] synthase: FY030_02700.

Other genes on the map
* FY030_09155: acyl carrier protein [K02078]
